# Cell cycle organisation > organelle division > plastid division > peptidoglycan system > UDP-N-acetylmuramic acid formation > enzyme MurA

Organism: Dioscorea dumetorum
Source: MapMan bin assignment (PLAZA 5.0)

Genes assigned to this bin (1):
- DDU314G0484

Identifier: 13.6.1.8.1.1
Parent bin: Cell cycle organisation > organelle division > plastid division > peptidoglycan system > UDP-N-acetylmuramic acid formation
